Organism: Capsicum annuum
Source: MapMan bin assignment (PLAZA 5.0)

Genes assigned to this bin (1):
- CAN.G992.24

MapMan bin: Coenzyme metabolism > prenylquinone biosynthesis > ubiquinone biosynthesis > C-methyltransferase (COQ5)
Identifier: 7.8.3.3
Parent bin: Coenzyme metabolism > prenylquinone biosynthesis > ubiquinone biosynthesis
